Steroid degradation - Streptomyces citrinus
KEGG pathway scit00984
Organism: Streptomyces citrinus (Prokaryotes > Bacteria > Actinomycetota > Streptomyces)
Genes are placed on KEGG's reference pathway by orthology. The organism may not use every step.
Only part of this genome's gene assignments is listed here.
Class: Metabolism > Xenobiotics biodegradation and metabolism

## Reactions
  Cholesterol => Cholest-4-en-3-one. Cholesterol + Oxygen <=> Cholest-4-en-3-one + Hydrogen peroxide (R01459, EC 1.1.3.6). Catalysed by cholesterol oxidase: V2W30_02420.
  (2E)-3-[(3aS,4S,5R,7aS)-5-Hydroxy-7a-methyl-1-oxooctahydro-1H-inden-4-yl]prop-2-enoyl-CoA => 3-[(3aS,4S,5R,7aS)-5-Hydroxy-7a-methyl-1-oxooctahydro-1H-inden-4-yl]-3-hydroxypropanoyl-CoA. (2E)-3-[(3aS,4S,5R,7aS)-5-Hydroxy-7a-methyl-1-oxooctahydro-1H-inden-4-yl]prop-2-enoyl-CoA + H2O <=> 3-[(3aS,4S,5R,7aS)-5-Hydroxy-7a-methyl-1-oxooctahydro-1H-inden-4-yl]-3-hydroxypropanoyl-CoA (R13477, EC 4.2.1.-). Catalysed by enoyl-CoA hydratase: V2W30_08115.
